A KEGG organism pathway
Organism: Ectopseudomonas khazarica (Prokaryotes > Bacteria > other Gammaproteobacteria > Ectopseudomonas)
Derived from the reference map by orthology, which does not show that the pathway is active here.
Only part of this genome's gene assignments is listed here.

Reaction sequence 1 (genes listed for only part of it):
1. GTP => Formamidopyrimidine nucleoside triphosphate. GTP + H2O <=> Formamidopyrimidine nucleoside triphosphate (R00428, EC 3.5.4.16). Catalysed by GTP cyclohydrolase IA: folE (JLK41_14740), folE (JLK41_15770); GTP cyclohydrolase IB: JLK41_24905.
2. Formamidopyrimidine nucleoside triphosphate => 2,5-Diaminopyrimidine nucleoside triphosphate. Formamidopyrimidine nucleoside triphosphate + H2O <=> 2,5-Diaminopyrimidine nucleoside triphosphate + Formate (R05046, EC 3.5.4.16). Catalysed by GTP cyclohydrolase IA: folE; GTP cyclohydrolase IB: JLK41_24905.
3. 2,5-Diaminopyrimidine nucleoside triphosphate <=> 2,5-Diamino-6-(5'-triphosphoryl-3',4'-trihydroxy-2'-oxopentyl)-amino-4-oxopyrimidine (R05048, EC 3.5.4.16). Catalysed by GTP cyclohydrolase IA: folE; GTP cyclohydrolase IB: JLK41_24905.
4. 2,5-Diamino-6-(5'-triphosphoryl-3',4'-trihydroxy-2'-oxopentyl)-amino-4-oxopyrimidine => 7,8-Dihydroneopterin 3'-triphosphate. 7,8-Dihydroneopterin 3'-triphosphate + H2O <=> 2,5-Diamino-6-(5'-triphosphoryl-3',4'-trihydroxy-2'-oxopentyl)-amino-4-oxopyrimidine (R04639, EC 3.5.4.16). Catalysed by GTP cyclohydrolase IA: folE; GTP cyclohydrolase IB: JLK41_24905.
5. 7,8-Dihydroneopterin 3'-triphosphate => Dihydroneopterin phosphate. Reaction R04638.
6. Dihydroneopterin phosphate => 7,8-Dihydroneopterin. Reaction R04621.
* Alternative to steps 5-6: 7,8-Dihydroneopterin 3'-triphosphate => 7,8-Dihydroneopterin. 7,8-Dihydroneopterin 3'-triphosphate + 3 H2O <=> 7,8-Dihydroneopterin + 3 Orthophosphate (R04620, EC 3.1.3.1). Catalysed by alkaline phosphatase D: JLK41_18265.
7. 7,8-Dihydroneopterin => 6-(Hydroxymethyl)-7,8-dihydropterin. 7,8-Dihydroneopterin <=> Glycolaldehyde + 6-(Hydroxymethyl)-7,8-dihydropterin (R03504, EC 4.1.2.25). Catalysed by 7,8-dihydroneopterin aldolase/epimerase/oxygenase: folB (JLK41_22030).
8. 6-(Hydroxymethyl)-7,8-dihydropterin => 6-Hydroxymethyl-7,8-dihydropterin diphosphate. ATP + 6-(Hydroxymethyl)-7,8-dihydropterin <=> AMP + 6-Hydroxymethyl-7,8-dihydropterin diphosphate (R03503, EC 2.7.6.3). Catalysed by 2-amino-4-hydroxy-6-hydroxymethyldihydropteridine diphosphokinase: folK (JLK41_19920), folK (JLK41_22025).
9. From the product of step 7: 6-(Hydroxymethyl)-7,8-dihydropterin => Dihydropteroate. 6-(Hydroxymethyl)-7,8-dihydropterin + 4-Aminobenzoate <=> Dihydropteroate + H2O (R03066, EC 2.5.1.15). Catalysed by dihydropteroate synthase: folP (JLK41_20040).
10. From the product of step 8: 6-Hydroxymethyl-7,8-dihydropterin diphosphate => Dihydropteroate. 6-Hydroxymethyl-7,8-dihydropterin diphosphate + 4-Aminobenzoate <=> Diphosphate + Dihydropteroate (R03067, EC 2.5.1.15). Catalysed by dihydropteroate synthase: folP.
11. Dihydropteroate => Dihydrofolate. ATP + Dihydropteroate + L-Glutamate <=> ADP + Orthophosphate + Dihydrofolate (R02237, EC 6.3.2.12, 6.3.2.17). Catalysed by dihydrofolate synthase / folylpolyglutamate synthase: folC (JLK41_10240).
12. Dihydrofolate <=> Tetrahydrofolate. Tetrahydrofolate + NAD+ <=> Dihydrofolate + NADH + H+ (R00936, EC 1.5.1.3). Catalysed by dihydrofolate reductase: JLK41_22965; dihydromonapterin reductase / dihydrofolate reductase: folM (JLK41_14735). Alternatively: Tetrahydrofolate + NADP+ <=> Dihydrofolate + NADPH + H+ (R00939, EC 1.5.1.3). Catalysed by dihydrofolate reductase: JLK41_22965; dihydromonapterin reductase / dihydrofolate reductase: folM.

Reaction sequence 2:
1. GTP => Formamidopyrimidine nucleoside triphosphate. Reaction R00428 (folE, JLK41_24905), as in step 1 of reaction sequence 1.
2. Formamidopyrimidine nucleoside triphosphate => 2,5-Diaminopyrimidine nucleoside triphosphate. Reaction R05046 (folE, JLK41_24905), as in step 2 of reaction sequence 1.
3. 2,5-Diaminopyrimidine nucleoside triphosphate => 2,5-Diamino-6-(5'-triphosphoryl-3',4'-trihydroxy-2'-oxopentyl)-amino-4-oxopyrimidine. Reaction R05048 (folE, JLK41_24905), as in step 3 of reaction sequence 1.
4. 2,5-Diamino-6-(5'-triphosphoryl-3',4'-trihydroxy-2'-oxopentyl)-amino-4-oxopyrimidine => 7,8-Dihydroneopterin 3'-triphosphate. Reaction R04639 (folE, JLK41_24905), as in step 4 of reaction sequence 1.
5. 7,8-Dihydroneopterin 3'-triphosphate => 6-Carboxy-5,6,7,8-tetrahydropterin. 7,8-Dihydroneopterin 3'-triphosphate + H2O <=> 6-Carboxy-5,6,7,8-tetrahydropterin + Acetaldehyde + Triphosphate (R09959, EC 4.1.2.50). Catalysed by 6-pyruvoyltetrahydropterin/6-carboxytetrahydropterin synthase: queD (JLK41_15165).
6. 6-Carboxy-5,6,7,8-tetrahydropterin => 7-Carboxy-7-carbaguanine. 6-Carboxy-5,6,7,8-tetrahydropterin <=> 7-Carboxy-7-carbaguanine + Ammonia (R10002, EC 4.3.99.3). Catalysed by 7-carboxy-7-deazaguanine synthase: queE (JLK41_06675).
7. 7-Carboxy-7-carbaguanine => 7-Cyano-7-carbaguanine. 2 ATP + Ammonia + 7-Carboxy-7-carbaguanine <=> 2 AMP + 2 Diphosphate + 7-Cyano-7-carbaguanine (R09978, EC 6.3.4.20). Catalysed by 7-cyano-7-deazaguanine synthase: queC (JLK41_06680).
8. 7-Cyano-7-carbaguanine => 7-Aminomethyl-7-carbaguanine. 7-Aminomethyl-7-carbaguanine + 2 NADP+ <=> 7-Cyano-7-carbaguanine + 2 NADPH + 2 H+ (R07605, EC 1.7.1.13). Catalysed by 7-cyano-7-deazaguanine reductase: queF (JLK41_15580).

Reaction sequence 3:
1. GTP => (8S)-3',8-Cyclo-7,8-dihydroguanosine 5'-triphosphate. GTP + S-Adenosyl-L-methionine + Reduced acceptor <=> (8S)-3',8-Cyclo-7,8-dihydroguanosine 5'-triphosphate + 5'-Deoxyadenosine + L-Methionine + Acceptor (R09394, EC 4.1.99.22). Catalysed by GTP 3',8-cyclase: JLK41_08460, moaA (JLK41_12785), moaA (JLK41_15880).
2. (8S)-3',8-Cyclo-7,8-dihydroguanosine 5'-triphosphate => Precursor Z. (8S)-3',8-Cyclo-7,8-dihydroguanosine 5'-triphosphate + H2O <=> Precursor Z + Diphosphate (R11372, EC 4.6.1.17). Catalysed by cyclic pyranopterin monophosphate synthase: moaC (JLK41_05240), moaC (JLK41_12905).
3. Precursor Z => Molybdopterin. Precursor Z + 2 Thiocarboxy-[sulfur-carrier protein] <=> Molybdopterin + 2 Sulfur-carrier protein (R09395, EC 2.8.1.12). Catalysed by molybdopterin synthase catalytic subunit: moaE (JLK41_05250), JLK41_12920.
4. Molybdopterin => Adenylated molybdopterin. ATP + Molybdopterin <=> Diphosphate + Adenylated molybdopterin (R09726, EC 2.7.7.75). Catalysed by molybdopterin adenylyltransferase: moaB (JLK41_09450), moaB (JLK41_12930).
5. Adenylated molybdopterin => Molybdoenzyme molybdenum cofactor. Adenylated molybdopterin + Molybdate <=> Molybdoenzyme molybdenum cofactor + AMP + H2O (R09735, EC 2.10.1.1). Catalysed by molybdopterin molybdotransferase: JLK41_09455, JLK41_12935.

Further reactions:
* GTP => 2,5-Diamino-6-(5-phospho-D-ribosylamino)pyrimidin-4(3H)-one. GTP + 4 H2O <=> Formate + 2,5-Diamino-6-(5-phospho-D-ribosylamino)pyrimidin-4(3H)-one + 2 Orthophosphate (R00425, EC 3.5.4.25). Catalysed by GTP cyclohydrolase II: ribA (JLK41_21340); 3,4-dihydroxy 2-butanone 4-phosphate synthase / GTP cyclohydrolase II: ribB (JLK41_21375).
* 7,8-Dihydroneopterin 3'-triphosphate => 6-Pyruvoyltetrahydropterin. 7,8-Dihydroneopterin 3'-triphosphate <=> 6-Pyruvoyltetrahydropterin + Triphosphate (R04286, EC 4.2.3.12). Catalysed by 6-pyruvoyltetrahydropterin/6-carboxytetrahydropterin synthase: queD.
* 7,8-Dihydroneopterin 3'-triphosphate <=> 7,8-Dihydromonapterin 3'-triphosphate (R11082, EC 5.1.99.7). Catalysed by D-erythro-7,8-dihydroneopterin triphosphate epimerase: folX (JLK41_14745).
* 7,8-Dihydroneopterin => 7,8-Dihydroxanthopterin. 7,8-Dihydroneopterin + Oxygen <=> 7,8-Dihydroxanthopterin + Formate + Glycolaldehyde (R11037, EC 1.13.11.81). Catalysed by 7,8-dihydroneopterin aldolase/epimerase/oxygenase: folB.
* 7,8-Dihydroneopterin <=> 7,8-Dihydromonapterin (R11073, EC 5.1.99.8). Catalysed by 7,8-dihydroneopterin aldolase/epimerase/oxygenase: folB.
* 7,8-Dihydromonapterin => 5,6,7,8-Tetrahydromonapterin. 5,6,7,8-Tetrahydromonapterin + NADP+ <=> 7,8-Dihydromonapterin + NADPH + H+ (R11019, EC 1.5.1.50). Catalysed by dihydromonapterin reductase / dihydrofolate reductase: folM.
* Dihydrofolate <=> Folate. Dihydrofolate + NAD+ <=> Folate + NADH + H+ (R02235, EC 1.5.1.3). Catalysed by dihydrofolate reductase: JLK41_22965.
* Folate => Tetrahydrofolate. Tetrahydrofolate + 2 NAD+ <=> Folate + 2 NADH + 2 H+ (R00937, EC 1.5.1.3). Catalysed by dihydrofolate reductase: JLK41_22965.
* Tetrahydrofolate <=> THF-L-glutamate. ATP + Tetrahydrofolate + L-Glutamate <=> ADP + Orthophosphate + THF-L-glutamate (R00942, EC 6.3.2.17). Catalysed by dihydrofolate synthase / folylpolyglutamate synthase: folC.
* Folate => Tetrahydrofolate. Tetrahydrofolate + 2 NADP+ <=> Folate + 2 NADPH + 2 H+ (R00940, EC 1.5.1.3). Catalysed by dihydrofolate reductase: JLK41_22965.
* Dihydrofolate <=> Folate. Dihydrofolate + NADP+ <=> Folate + NADPH + H+ (R02236, EC 1.5.1.3). Catalysed by dihydrofolate reductase: JLK41_22965.
* Tetrahydrobiopterin => 4a-Hydroxytetrahydrobiopterin. L-Phenylalanine + Tetrahydrobiopterin + Oxygen <=> L-Tyrosine + 4a-Hydroxytetrahydrobiopterin (R07211, EC 1.14.16.1). Catalysed by phenylalanine-4-hydroxylase: JLK41_17705.
* 4a-Hydroxytetrahydrobiopterin => Dihydrobiopterin. 4a-Hydroxytetrahydrobiopterin <=> Dihydrobiopterin + H2O (R04734, EC 4.2.1.96). Catalysed by 4a-hydroxytetrahydrobiopterin dehydratase: JLK41_17710.
* 7,8-Dihydrobiopterin => Tetrahydrobiopterin. Tetrahydrobiopterin + NADP+ <=> 7,8-Dihydrobiopterin + NADPH + H+ (R11765, EC 1.5.1.3). Catalysed by dihydrofolate reductase: JLK41_22965.
* Molybdoenzyme molybdenum cofactor => Guanylyl molybdenum cofactor. Molybdoenzyme molybdenum cofactor + GTP <=> Guanylyl molybdenum cofactor + Diphosphate (R11581, EC 2.7.7.77). Catalysed by molybdenum cofactor guanylyltransferase: mobA (JLK41_09445), mobA (JLK41_12835).
* Molybdoenzyme molybdenum cofactor => Cytidylyl molybdenum cofactor. Molybdoenzyme molybdenum cofactor + CTP <=> Cytidylyl molybdenum cofactor + Diphosphate (R11582, EC 2.7.7.76). Catalysed by molybdenum cofactor cytidylyltransferase: JLK41_05725.
* Chorismate => 4-Amino-4-deoxychorismate. Chorismate + L-Glutamine <=> 4-Amino-4-deoxychorismate + L-Glutamate (R01716, EC 2.6.1.85). Catalysed by para-aminobenzoate synthetase component I: pabB (JLK41_13885).
* 4-Amino-4-deoxychorismate => 4-Aminobenzoate. 4-Amino-4-deoxychorismate <=> 4-Aminobenzoate + Pyruvate (R05553, EC 4.1.3.38). Catalysed by 4-amino-4-deoxychorismate lyase: pabC (JLK41_08420).
* THF-polyglutamate <=> THF-polyglutamate. ATP + THF-polyglutamate(n) + L-Glutamate <=> ADP + Orthophosphate + THF-polyglutamate(n+1) (R04241, EC 6.3.2.17). Catalysed by dihydrofolate synthase / folylpolyglutamate synthase: folC.

The pathway described above: Folate biosynthesis - Ectopseudomonas khazarica
KEGG pathway pkh00790
Class: Metabolism > Metabolism of cofactors and vitamins

Modules complete in this genome:
* Tetrahydrofolate biosynthesis, GTP => THF (M00126)
* Molybdenum cofactor biosynthesis, GTP => molybdenum cofactor (M00880)
* PreQ1 biosynthesis, GTP => 7-Aminomethyl-7-deazaguanine (M00988)
